Pathway: Nicotinate and nicotinamide metabolism - Dysosmobacter welbionis
KEGG pathway obj00760
Organism: Dysosmobacter welbionis (Prokaryotes > Bacteria > Clostridia > Dysosmobacter)
Derived from the reference map by orthology, which does not show that the pathway is active here.
Class: Metabolism > Metabolism of cofactors and vitamins

Reactions:
* Deamino-NAD+ => NAD+. ATP + Deamino-NAD+ + L-Glutamine + H2O <=> AMP + Diphosphate + NAD+ + L-Glutamate (R00257, EC 6.3.5.1). Catalysed by NAD+ synthase (glutamine-hydrolysing): EIO64_10340.
* Nicotinate D-ribonucleotide <=> Nicotinate. Nicotinate D-ribonucleotide + Diphosphate + ADP + Orthophosphate <=> Nicotinate + 5-Phospho-alpha-D-ribose 1-diphosphate + ATP + H2O + H+ (R01724, EC 6.3.4.21). Catalysed by nicotinate phosphoribosyltransferase: EIO64_02995.
* Nicotinate D-ribonucleoside <=> Nicotinate. Nicotinate D-ribonucleoside + Orthophosphate <=> Nicotinate + alpha-D-Ribose 1-phosphate + H+ (R02295, EC 2.4.2.1). Catalysed by purine-nucleoside phosphorylase: EIO64_11020; purine-nucleoside phosphorylase: deoD (EIO64_06495), deoD (EIO64_12160).
* Deamino-NAD+ => Nicotinate D-ribonucleotide. Deamino-NAD+ + H2O <=> AMP + Nicotinate D-ribonucleotide (R03004, EC 3.6.1.9). Catalysed by nucleoside triphosphate diphosphatase: mazG (EIO64_11030).
* Nicotinamide => Nicotinate. Nicotinamide + H2O <=> Nicotinate + Ammonia (R01268, EC 3.5.1.19). Catalysed by nicotinamidase/pyrazinamidase: EIO64_03325.
* NAD+ => Nicotinamide D-ribonucleotide. NAD+ + H2O <=> AMP + Nicotinamide D-ribonucleotide (R00103, EC 3.6.1.9). Catalysed by nucleoside triphosphate diphosphatase: mazG.
* NAD+ => NADP+. ATP + NAD+ <=> ADP + NADP+ (R00104, EC 2.7.1.23). Catalysed by NAD+ kinase: EIO64_17940.
* Nicotinamide-beta-riboside <=> Nicotinamide. Nicotinamide-beta-riboside + Orthophosphate <=> Nicotinamide + alpha-D-Ribose 1-phosphate (R02294, EC 2.4.2.1). Catalysed by purine-nucleoside phosphorylase: EIO64_11020; purine-nucleoside phosphorylase: deoD.
